Phosphatidylglycerol biosynthesis in Moelleriella libera RCEF 2490

Class: Phospholipid metabolism. Proteins placed by automatic annotation (unreviewed entries).

Sub-pathway: phosphatidylglycerol from CDP-diacylglycerol
Step 1 of 2: CDP-diacylglycerol--glycerol-3-phosphate 1-phosphatidyltransferase (EC 2.7.8.5). Genes: AAL_05890 (A0A167ZMI1)
  a CDP-1,2-diacyl-sn-glycerol + sn-glycerol 3-phosphate = a 1,2-diacyl-sn-glycero-3-phospho-(1'-sn-glycero-3'-phosphate) + CMP + H(+) [RHEA:12593]
